Terpenoid backbone biosynthesis in Paraprevotella xylaniphila YIT 11841
Subsystem of AGORA2 Paraprevotella xylaniphila YIT 11841, a genome-scale metabolic model of Paraprevotella xylaniphila YIT 11841, version 2.01. It holds 14 reactions and 11 genes.
Reactions are grouped by the subsystem they have in other AGORA2 strains.

reaction | equation | compartment | EC | gene rule | PMID
1-deoxy-D-xylulose 5-phosphate synthase | Glyceraldehyde 3-phosphate + H+ + Pyruvate => CO2 + 1-deoxy-D-xylulose 5-phosphate | cytoplasm | 4.1.3.37 | 762982.3.1616.peg or 762982.3.848.peg | -
1-deoxy-D-xylulose reductoisomerase, reversible | 1-deoxy-D-xylulose 5-phosphate + H+ + NADPH <=> 2-C-methyl-D-erythritol 4-phosphate + NADP+ | cytoplasm | 1.1.1.267 | g.3278.peg.3111 | -
2-C-methyl-D-erythritol 4-phosphate cytidylyltransferase | 2-C-methyl-D-erythritol 4-phosphate + CTP + H+ => 4-(cytidine 5-diphospho)-2-C-methyl-D-erythritol + Diphosphate | cytoplasm | 2.7.7.60 | g.3278.peg.517 or g.3278.peg.2246 | -
4-(cytidine 5-diphospho)-2-C-methyl-D-erythritol kinase | 4-(cytidine 5-diphospho)-2-C-methyl-D-erythritol + ATP => 2-phospho-4-(cytidine 5-diphospho)-2-C-methyl-D-erythritol + ADP + H+ | cytoplasm | 2.7.1.148 | g.3278.peg.2184 | -
2-C-methyl-D-erythritol 2,4-cyclodiphosphate synthase | 2-phospho-4-(cytidine 5-diphospho)-2-C-methyl-D-erythritol => 2-C-methyl-D-erythritol 2,4-cyclodiphosphate + CMP | cytoplasm | 4.6.1.12 | g.3278.peg.3042 | -
2C-methyl-D-erythritol 2,4 cyclodiphosphate dehydratase | 2-C-methyl-D-erythritol 2,4-cyclodiphosphate + NADH => 1-hydroxy-2-methyl-2-(E)-butenyl 4-diphosphate + H2O + NAD+ | cytoplasm | 1.17.7.1 | g.3278.peg.26 | -
1-hydroxy-2-methyl-2-(E)-butenyl 4-diphosphate reductase (dmpp) | 1-hydroxy-2-methyl-2-(E)-butenyl 4-diphosphate + H+ + NADH => Dimethylallyl diphosphate + H2O + NAD+ | cytoplasm | 1.17.1.2 | g.3278.peg.2700 | -
4-hydroxy-3-methylbut-2-enyl diphosphate reductase (NADP), reversible | 1-hydroxy-2-methyl-2-(E)-butenyl 4-diphosphate + H+ + NADPH <=> Dimethylallyl diphosphate + H2O + NADP+ | cytoplasm | 1.17.1.2 | g.3278.peg.2700 | -
1-hydroxy-2-methyl-2-(E)-butenyl 4-diphosphate reductase (ipdp) | 1-hydroxy-2-methyl-2-(E)-butenyl 4-diphosphate + H+ + NADH => H2O + Isopentenyl diphosphate + NAD+ | cytoplasm | 1.17.1.2 | g.3278.peg.2700 | -
geranylgeranyltranstransferase | 2-trans,6-trans,10-trans-geranylgeranyl diphosphate(3-) + Isopentenyl diphosphate => all-trans-Pentaprenyl diphosphate + Diphosphate | cytoplasm | 2.5.1.81 | g.3278.peg.1269 or g.3278.peg.2820 | -
trans-pentaprenyltranstransferase | Isopentenyl diphosphate + all-trans-Pentaprenyl diphosphate => all-trans-Hexaprenyl diphosphate + Diphosphate | cytoplasm | 2.5.1.90 | g.3278.peg.2820 or g.3278.peg.1269 | -
trans-hexaprenyltranstransferase | all-trans-Hexaprenyl diphosphate + Isopentenyl diphosphate => all-trans-Heptaprenyl diphosphate + Diphosphate | cytoplasm | 2.5.1.30 | g.3278.peg.1269 or g.3278.peg.2820 | -
all-trans-Heptaprenyltransferase | all-trans-Heptaprenyl diphosphate + Isopentenyl diphosphate => all-trans-Octaprenyl diphosphate + Diphosphate | cytoplasm | 2.5.1.90 | g.3278.peg.2820 or g.3278.peg.1269 | -
isopentenyl-diphosphateNAD(P)+ oxidoreductase | 1-hydroxy-2-methyl-2-(E)-butenyl 4-diphosphate + H+ + NADPH => H2O + Isopentenyl diphosphate + NADP+ | cytoplasm | 1.17.1.2 | g.3278.peg.2700 | -